A KEGG organism pathway
Organism: Gracilinema caldarium (Prokaryotes > Bacteria > Spirochaetota > Gracilinema)
The steps and any description are KEGG's general ones. This genome's genes are matched to them by orthology.

Interactions and regulation (reference wiring, genes placed by orthology)
- Key: -> activation, -| inhibition, => induced expression, =| repressed expression, --- binding, -+- dissociation, ..> indirect effect, -/- lost interaction, ... state change.
- Orthophosphate is linked to the complex of Spica_1712 [pstB] + Spica_1715 [pstS] (relation type not given)
- Spermidine/Putrescine is linked to Spica_2140 [potA] (relation type not given)
- L-Arginine/L-Lysine/L-Histidine is linked to Spica_2504 [artR] (relation type not given)
- Lipopolysaccharide is linked to Spica_2760 [lptB] (relation type not given)
- L-Valine/L-Leucine/L-Isoleucine is linked to Spica_0835 [livK] (relation type not given)
- Melibiose/Raffinose/Isomaltotriose is linked to Spica_0312 [msmG] (relation type not given)
- Lactose/L-Arabinose is linked to Spica_0727 [lacG] (relation type not given)
- Sucrose/Maltose/alpha,alpha-Trehalose is linked to Spica_0828 [aglF] (relation type not given)
- alpha-1,5-L-Arabinobiose/alpha-1,5-L-Arabinotriose/alpha-1,5-L-Arabinotetraose is linked to the complex of Spica_0714 [araP] + Spica_0713 [araN] (relation type not given)
- Zinc cation is linked to the complex of Spica_2153 [znuC] + Spica_2154 [znuB] (relation type not given)
- Methyl beta-D-galactoside is linked to Spica_1865 [mglA] (relation type not given)
- AI-2/D-Ribose/D-Xylose is linked to the complex of Spica_0127 [rbsA] group (Spica_0127 [rbsA], Spica_0816 [rbsA], Spica_2149 [rbsA], Spica_2817 [rbsA]) + Spica_2148 [rbsB] (relation type not given)
- D-Galactofuranose is linked to the complex of Spica_2217 [ytfR]/Spica_2318 [ytfR] + Spica_2317 [ytfT] (relation type not given)
- Riboflavin is linked to Spica_2656 [rfuD] (relation type not given)

Genes
- Spica_0835: Extracellular ligand-binding receptor [K01999]
- Spica_1712: phosphate ABC transporter, ATPase subunit [K02036; EC 7.3.2.1]
- Spica_1715: phosphate ABC transporter, periplasmic phosphate-binding protein [K02040]
- Spica_0815: D-ribose pyranase [K06726; EC 5.4.99.62]
- Spica_2760: Sulfate-transporting ATPase [K06861; EC 7.5.2.5]
- Spica_2154: ABC-type transporter, integral membrane subunit [K09816]
- Spica_2153: Sulfate-transporting ATPase [K09817; EC 7.2.2.20]
- Spica_0312: ABC-type transporter, integral membrane subunit [K10119]
- Spica_0727: ABC-type transporter, integral membrane subunit [K10190]
- Spica_0828: ABC-type transporter, integral membrane subunit [K10233]
- Spica_2148: periplasmic binding protein/LacI transcriptional regulator [K10439]
- Spica_0127: Monosaccharide-transporting ATPase [K10441; EC 7.5.2.7]
- Spica_0816: Monosaccharide-transporting ATPase [K10441; EC 7.5.2.7]
- Spica_2149: Monosaccharide-transporting ATPase [K10441; EC 7.5.2.7]
- Spica_2817: Monosaccharide-transporting ATPase [K10441; EC 7.5.2.7]
- Spica_1865: Monosaccharide-transporting ATPase [K10542; EC 7.5.2.11]
- Spica_2815: ABC transporter (substrate-binding protein) [K10546]
- Spica_2217: Monosaccharide-transporting ATPase [K10820; EC 7.5.2.9]
- Spica_2318: Monosaccharide-transporting ATPase [K10820; EC 7.5.2.9]
- Spica_2140: spermidine/putrescine ABC transporter ATPase subunit [K11072; EC 7.6.2.11]
- Spica_0713: arabinooligosaccharide transport system substrate-binding protein [K17234]
- Spica_0714: arabinooligosaccharide transport system permease protein [K17235]
- Spica_0302: Xenobiotic-transporting ATPase [K18888]
- Spica_2504: Sulfate-transporting ATPase [K23060; EC 7.4.2.1]
- Spica_2317: ABC-type transporter, integral membrane subunit [K23509]
- Spica_2656: ABC-type transporter, integral membrane subunit [K23512]

Name of this pathway: ABC transporters - Gracilinema caldarium
KEGG pathway scd02010
Class: Environmental Information Processing > Membrane transport

The ATP-binding cassette (ABC) transporters form one of the largest known protein families, and are widespread in bacteria, archaea, and eukaryotes. They couple ATP hydrolysis to active transport of a wide variety of substrates such as ions, sugars, lipids, sterols, peptides, proteins, and drugs. The structure of a prokaryotic ABC transporter usually consists of three components; typically two integral membrane proteins each having six transmembrane segments, two peripheral proteins that bind and hydrolyze ATP, and a periplasmic (or lipoprotein) substrate-binding protein. Many of the genes for the three components form operons as in fact observed in many bacterial and archaeal genomes. On the other hand, in a typical eukaryotic ABC transporter, the membrane spanning protein and the ATP-binding protein are fused, forming a multi-domain protein with the membrane-spanning domain (MSD) and the nucleotide-binding domain (NBD).
